A KEGG organism pathway
Organism: Chryseobacterium lactis (Prokaryotes > Bacteria > Bacteroidota > Chryseobacterium)
Projected from a reference pathway through KEGG orthologs, so not all of it need apply to this organism.

[Reaction sequence 1 (genes listed for only part of it)]
Step 1: Sulfur-carrier protein => Adenylyl-[sulfur-carrier protein]. Reaction R07459. No gene is listed for this step.
Step 2: Adenylyl-[sulfur-carrier protein] => Thiocarboxy-[sulfur-carrier protein]. Reaction R07461. No gene is listed for this step.
Step 3: New starting compound: L-Tyrosine => Iminoglycine. L-Tyrosine + S-Adenosyl-L-methionine + Reduced acceptor <=> Iminoglycine + 4-Cresol + 5'-Deoxyadenosine + L-Methionine + Acceptor (R10246, EC 4.1.99.19). Catalysed by 2-iminoacetate synthase: thiH (EG342_03850).
Step 4: 1-Deoxy-D-xylulose 5-phosphate + Iminoglycine + Thiocarboxy-[sulfur-carrier protein] => 2-[(2R,5Z)-2-Carboxy-4-methylthiazol-5(2H)-ylidene]ethyl phosphate. 1-Deoxy-D-xylulose 5-phosphate + Iminoglycine + Thiocarboxy-[sulfur-carrier protein] <=> 2-[(2R,5Z)-2-Carboxy-4-methylthiazol-5(2H)-ylidene]ethyl phosphate + Sulfur-carrier protein + 2 H2O (R10247, EC 2.8.1.10). Catalysed by thiazole synthase: EG342_03855.
Step 5: 2-[(2R,5Z)-2-Carboxy-4-methylthiazol-5(2H)-ylidene]ethyl phosphate => 2-(2-Carboxy-4-methylthiazol-5-yl)ethyl phosphate. Reaction R09977. No gene is listed for this step.
Step 6: New starting compound: Aminoimidazole ribotide => 4-Amino-2-methyl-5-(phosphooxymethyl)pyrimidine. Aminoimidazole ribotide + S-Adenosyl-L-methionine <=> 4-Amino-2-methyl-5-(phosphooxymethyl)pyrimidine + 5'-Deoxyadenosine + L-Methionine + Formate + CO (R03472, EC 4.1.99.17). Catalysed by phosphomethylpyrimidine synthase: thiC (EG342_03875).
Step 7: 4-Amino-2-methyl-5-(phosphooxymethyl)pyrimidine => 4-Amino-5-hydroxymethyl-2-methylpyrimidine diphosphate. ATP + 4-Amino-2-methyl-5-(phosphooxymethyl)pyrimidine <=> ADP + 4-Amino-5-hydroxymethyl-2-methylpyrimidine diphosphate (R04509, EC 2.7.4.7). Catalysed by hydroxymethylpyrimidine/phosphomethylpyrimidine kinase: EG342_03865.
Step 8: 4-Amino-5-hydroxymethyl-2-methylpyrimidine diphosphate + 2-(2-Carboxy-4-methylthiazol-5-yl)ethyl phosphate => Thiamin monophosphate. 4-Amino-5-hydroxymethyl-2-methylpyrimidine diphosphate + 2-(2-Carboxy-4-methylthiazol-5-yl)ethyl phosphate <=> Thiamin monophosphate + Diphosphate + CO2 (R10712, EC 2.5.1.3). Catalysed by thiamine-phosphate pyrophosphorylase: EG342_03860.
Step 9: Thiamin monophosphate => Thiamin diphosphate. ATP + Thiamin monophosphate <=> ADP + Thiamin diphosphate (R00617, EC 2.7.4.16). Catalysed by thiamine-monophosphate kinase: thiL (EG342_05925).

[Reaction sequence 2 (genes listed for only part of it)]
Step 1: 5-(2-Hydroxyethyl)-4-methylthiazole => 4-Methyl-5-(2-phosphooxyethyl)thiazole. Reaction R04448. No gene is listed for this step.
Step 2: New starting compound: 4-Amino-5-hydroxymethyl-2-methylpyrimidine => 4-Amino-2-methyl-5-(phosphooxymethyl)pyrimidine. ATP + 4-Amino-5-hydroxymethyl-2-methylpyrimidine <=> ADP + 4-Amino-2-methyl-5-(phosphooxymethyl)pyrimidine (R03471, EC 2.7.1.49). Catalysed by hydroxymethylpyrimidine/phosphomethylpyrimidine kinase: EG342_03865.
Step 3: 4-Amino-2-methyl-5-(phosphooxymethyl)pyrimidine => 4-Amino-5-hydroxymethyl-2-methylpyrimidine diphosphate. Reaction R04509 (EG342_03865), as in step 7 of reaction sequence 1.
Step 4: 4-Amino-5-hydroxymethyl-2-methylpyrimidine diphosphate + 4-Methyl-5-(2-phosphooxyethyl)thiazole => Thiamin monophosphate. 4-Amino-5-hydroxymethyl-2-methylpyrimidine diphosphate + 4-Methyl-5-(2-phosphooxyethyl)thiazole <=> Diphosphate + Thiamin monophosphate (R03223, EC 2.5.1.3). Catalysed by thiamine-phosphate pyrophosphorylase: EG342_03860.

[Further reactions]
Thiamin monophosphate => Thiamine. Thiamin monophosphate + H2O <=> Thiamine + Orthophosphate (R02135, EC 3.1.3.1, 3.1.3.100). Catalysed by alkaline phosphatase: EG342_03220, EG342_18225; ribosome biogenesis GTPase / thiamine phosphate phosphatase: rsgA (EG342_16145).
Thiamine => Thiamin diphosphate. ATP + Thiamine <=> AMP + Thiamin diphosphate (R00619, EC 2.7.6.2). Catalysed by thiamine pyrophosphokinase: EG342_25060.
Thiamin diphosphate => Thiamin monophosphate. Thiamin diphosphate + H2O <=> Thiamin monophosphate + Orthophosphate (R00615, EC 3.6.1.-). Catalysed by ribosome biogenesis GTPase / thiamine phosphate phosphatase: rsgA.
Thiamin diphosphate => Thiamin triphosphate. Thiamin diphosphate + ADP <=> Thiamin triphosphate + AMP (R11319, EC 2.7.4.3). Catalysed by adenylate kinase: EG342_12560.
[Enzyme]-cysteine + L-Cysteine => [Enzyme]-S-sulfanylcysteine. [Enzyme]-cysteine + L-Cysteine <=> [Enzyme]-S-sulfanylcysteine + L-Alanine (R07460, EC 2.8.1.7). Catalysed by cysteine desulfurase: EG342_12670.

Name of this pathway: Thiamine metabolism - Chryseobacterium lactis
KEGG pathway clac00730
Class: Metabolism > Metabolism of cofactors and vitamins
